# Vesicle trafficking > post-Golgi trafficking > target membrane fusion > membrane fusion complexes > Qb-type SNARE components

Organism: Elaeis guineensis
Source: MapMan bin assignment (PLAZA 5.0)

Vesicle trafficking > post-Golgi trafficking > target membrane fusion > membrane fusion complexes > Qb-type SNARE components > VTI-group component (2):
p5.00_sc00018_p0148, p5.00_sc00028_p0095

Vesicle trafficking > post-Golgi trafficking > target membrane fusion > membrane fusion complexes > Qb-type SNARE components > membrin-group component (1):
p5.00_sc00738_p0001

Vesicle trafficking > post-Golgi trafficking > target membrane fusion > membrane fusion complexes > Qb-type SNARE components > GOS-group component (4):
p5.00_sc00013_p0058, p5.00_sc00019_p0082, p5.00_sc00044_p0069, p5.00_sc00337_p0016

Vesicle trafficking > post-Golgi trafficking > target membrane fusion > membrane fusion complexes > Qb-type SNARE components > NPSN-group component (5):
p5.00_sc02810_p0002, p5.00_sc00014_p0031, p5.00_sc00188_p0009, p5.00_sc00023_p0189, p5.00_sc00013_p0152

Vesicle trafficking > post-Golgi trafficking > target membrane fusion > membrane fusion complexes > Qb-type SNARE components > Sec20-group component (2):
p5.00_sc01083_p0002 p5.00_sc00076_p0109

Identifier: 22.3.5.1.2
Parent bin: Vesicle trafficking > post-Golgi trafficking > target membrane fusion > membrane fusion complexes
Child terms with annotated genes: Vesicle trafficking > post-Golgi trafficking > target membrane fusion > membrane fusion complexes > Qb-type SNARE components > VTI-group component (2); Vesicle trafficking > post-Golgi trafficking > target membrane fusion > membrane fusion complexes > Qb-type SNARE components > membrin-group component (1); Vesicle trafficking > post-Golgi trafficking > target membrane fusion > membrane fusion complexes > Qb-type SNARE components > GOS-group component (4); Vesicle trafficking > post-Golgi trafficking > target membrane fusion > membrane fusion complexes > Qb-type SNARE components > NPSN-group component (5); Vesicle trafficking > post-Golgi trafficking > target membrane fusion > membrane fusion complexes > Qb-type SNARE components > Sec20-group component (2)
